MapMan bin: Cell division > cell cycle organisation > sister chromatid separation > cohesin loading > SCC2-SCC4 adherin complex > adherin (SCC4)
Species: Cucumis sativus
Database: MapMan bin assignment (MapMan store resource 536)
Identifier: 13.2.5.2.1.2
Parent bin: Cell division > cell cycle organisation > sister chromatid separation > cohesin loading > SCC2-SCC4 adherin complex

Genes assigned to this bin (1):
- csav3_3g000010
